Glycine, serine, alanine, and threonine metabolism in Paraglaciecola psychrophila 170
Subsystem of EMBL GEMs Paraglaciecola psychrophila 170, a genome-scale metabolic model of Paraglaciecola psychrophila 170. It holds 3 reactions and 2 genes.
The model file names no subsystems; reactions are grouped by the subsystem or pathway that their identifiers have in BiGG, VMH, KEGG or MetaCyc, so a group may be only a fragment of its pathway.

reaction | equation | compartment | EC | gene rule | PMID
Glycine C acetyltransferase  irreversible | L-2-Amino-3-oxobutanoate + CoA → Acetyl-CoA + Glycine | cytosol | 2.3.1.37 | WP_007641955.1 | -
L-allo-Threonine Aldolase | L-Allo-threonine → Acetaldehyde + Glycine | cytosol | 4.1.2.5 | WP_007642223.1 | -
Threonine aldolase | L-Threonine → Acetaldehyde + Glycine | cytosol | 4.1.2.5 | WP_007642223.1 | -

Genes: WP_007641955.1, WP_007642223.1